Gut microbiome atlas model msp_1656: Starch and sucrose metabolism
Organism: unclassified Lachnospiraceae (metagenomic species pangenome msp_1656)
14 reactions.
The model file names no subsystems; reactions are grouped by the subsystem or pathway that their identifiers have in BiGG, VMH, KEGG or MetaCyc, so a group may be only a fragment of its pathway.

1. beta-D-Glucoside glucohydrolase (rxn00020), EC 3.2.1.21
   H2O + CELB => 2 beta-D-Glucose  (cytosol)

2. 1,4-beta-D-Glucan glucohydrolase (rxn00222), EC 3.2.1.74, 3.2.1.21
   H2O + CELB => 2 D-Glucose  (cytosol)

3. Amylomaltase (maltotriose) (rxn08126), EC 2.4.1.25
   Maltose + Amylotriose <=> D-Glucose + Maltotetraose  (cytosol)

4. Amylomaltase (maltotetraose) (rxn08127), EC 2.4.1.25
   Maltose + Maltotetraose <=> D-Glucose + Maltopentaose  (cytosol)

5. Amylomaltase (maltopentaose) (rxn08128), EC 2.4.1.25
   Maltose + Maltopentaose <=> D-Glucose + Maltohexaose  (cytosol)

6. Sucrose:orthophosphate alpha-D-glucosyltransferase (rxn00577), EC 2.4.1.7
   Phosphate + H+ + Sucrose <=> D-Fructose + Glucose-1-phosphate  (cytosol)

7. ATP:alpha-D-glucose-1-phosphate adenyltransferase (rxn00695), EC 2.7.7.27
   ATP + Glucose-1-phosphate <=> PPi + ADPglucose  (cytosol)

8. 1,4-alpha-D-Glucan:orthophosphate alpha-D-glucosyltransferase (rxn06096), EC 2.4.1.1
   Phosphate + H+ + Starch <=> Glucose-1-phosphate + Amylose  (cytosol)

9. beta-D-Glucose 1-phosphate 1,6-phosphomutase (rxn01967), EC 5.4.2.6
   beta-D-Glucose 1-phosphate <=> beta-D-Glucose 6-phosphate  (cytosol)

10. Sucrose 6-phosphate fructohydrolase (rxn02760), EC 3.2.1.26
   H2O + 6-Phosphosucrose => D-glucose-6-phosphate + D-Fructose  (cytosol)

11. Cyclomaltodextrin dextrin-hydrolase (decyclizing) (rxn06316), EC 3.2.1.54
   H2O + Cyclomaltodextrin => Maltodextrin  (cytosol)

12. D-Glucoside glucohydrolase (rxn06403), EC 3.2.1.21
   H2O + D-Glucoside => D-Glucose + ROH  (cytosol)

13. 1,4-alpha-D-Glucan maltohydrolase (rxn06097), EC 3.2.1.2
   Starch => 4 D-Glucose + Maltose  (cytosol)

14. alpha-D-Glucoside glucohydrolase (rxn00022), EC 3.2.1.20
   H2O + Maltose => 2 D-Glucose  (cytosol)